Glycosylphosphatidylinositol-anchor biosynthesis in Streptomyces alboflavus

Class: Glycolipid biosynthesis. Proteins placed by automatic annotation (unreviewed entries).

Other members. Genes: SMD44_01862 (A0A1Z1W7T1), SMD44_03854 (A0A1Z1WD98), SMD44_04626 (A0A1Z1WFF9), SMD44_05513 (A0A1Z1WHW7)
